A KEGG organism pathway
Organism: Brevundimonas subvibrioides (Prokaryotes > Bacteria > Alphaproteobacteria > Brevundimonas)
Genes are placed on KEGG's reference pathway by orthology. The organism may not use every step.

[Genes]
Bresu_2690: D-alanine/D-alanine ligase [K01921; EC 6.3.2.4]
Bresu_1809: alanine racemase [K01775; EC 5.1.1.1]
Bresu_2780: UDP-N-acetylmuramoylalanyl-D-glutamyl-2,6-diaminopimelate/D-alanyl-D-alanyl ligase [K01929; EC 6.3.2.10]
Bresu_2779: phospho-N-acetylmuramoyl-pentapeptide-transferase [K01000; EC 2.7.8.13]
Bresu_2776: UDP-N-acetylglucosamine--N-acetylmuramyl-(pentapeptide) pyrophosphoryl-undecaprenol N-acetylglucosamine transferase [K02563; EC 2.4.1.227]

This pathway is Vancomycin resistance - Brevundimonas subvibrioides.
KEGG pathway bsb01502
Class: Human Diseases > Drug resistance: antimicrobial
